Oxidative phosphorylation - Eriocheir sinensis (Chinese mitten crab)
KEGG pathway esn00190
Organism: Eriocheir sinensis (Chinese mitten crab) (Eukaryotes > Animals > other Arthropods > Crustaceans)
The steps and any description are KEGG's general ones. This genome's genes are matched to them by orthology.
Class: Metabolism > Energy metabolism

Reactions:
* Succinate + Quinone => Fumarate + Hydroquinone. Quinone + Succinate <=> Hydroquinone + Fumarate (R02164, EC 1.3.5.1). Catalysed by succinate dehydrogenase (ubiquinone) flavoprotein subunit: SdhA (126981830); succinate dehydrogenase (ubiquinone) iron-sulfur subunit: SdhB (126981719); succinate dehydrogenase (ubiquinone) cytochrome b560 subunit: 127010413; succinate dehydrogenase (ubiquinone) membrane anchor subunit: SdhD (127000860).
* Ubiquinone + NADH + H+ => Ubiquinol + NAD+. Ubiquinone + NADH + H+ + 4 H+ <=> Ubiquinol + NAD+ + 4 H+ (R11945, EC 7.1.1.2). Catalysed by NADH-ubiquinone oxidoreductase chain 1: 126986713, ND1 (3355539); NADH-ubiquinone oxidoreductase chain 2: ND2 (3355546); NADH-ubiquinone oxidoreductase chain 3: ND3 (3355541); NADH-ubiquinone oxidoreductase chain 4: ND4 (3355542); NADH-ubiquinone oxidoreductase chain 4L: ND4L (3355543); NADH-ubiquinone oxidoreductase chain 5: ND5 (3355540); NADH-ubiquinone oxidoreductase chain 6: ND6 (3355544); NADH dehydrogenase (ubiquinone) Fe-S protein 1: ND-75 (126987772); NADH dehydrogenase (ubiquinone) Fe-S protein 2: ND-49 (126988226); NADH dehydrogenase (ubiquinone) Fe-S protein 3: ND-30 (127000023); NADH dehydrogenase (ubiquinone) Fe-S protein 7: 126980963; NADH dehydrogenase (ubiquinone) Fe-S protein 8: ND-23 (127003309); NADH dehydrogenase (ubiquinone) flavoprotein 1: ND-51 (127004386); NADH dehydrogenase (ubiquinone) flavoprotein 2: ND-24 (126984652).
* Ubiquinone + Succinate <=> Ubiquinol + Fumarate (R13223, EC 1.3.5.1). Catalysed by succinate dehydrogenase (ubiquinone) flavoprotein subunit: SdhA; succinate dehydrogenase (ubiquinone) iron-sulfur subunit: SdhB.

Other genes on the map:
* ND-18 (126981033): NADH dehydrogenase [ubiquinone] iron-sulfur protein 4, mitochondrial-like [K03937]
* ND-15 (126986639): NADH dehydrogenase [ubiquinone] iron-sulfur protein 5-like [K03938]
* ND-13A (126987884): NADH dehydrogenase [ubiquinone] iron-sulfur protein 6, mitochondrial-like [K03939]
* ND-B8 (127002668): NADH dehydrogenase [ubiquinone] 1 alpha subcomplex subunit 2-like [K03946]
* ND-MLRQ (127006566): cytochrome c oxidase subunit NDUFA4-like [K03948]
* ND-13B (127006952): NADH dehydrogenase [ubiquinone] 1 alpha subcomplex subunit 5-like [K03949]
* ND-B14 (126986136): NADH dehydrogenase [ubiquinone] 1 alpha subcomplex subunit 6-like [K03950]
* 126989452: NADH dehydrogenase [ubiquinone] 1 alpha subcomplex subunit 7-like [K03951]
* ND-19 (126985308): NADH dehydrogenase [ubiquinone] 1 alpha subcomplex subunit 8-like [K03952]
* ND-39 (127001657): NADH dehydrogenase [ubiquinone] 1 alpha subcomplex subunit 9, mitochondrial-like [K03953]
* ND-42 (127007875): NADH dehydrogenase [ubiquinone] 1 alpha subcomplex subunit 10, mitochondrial-like [K03954]
* ND-ACP (126981506): acyl carrier protein, mitochondrial-like [K03955]
* ND-B14.7 (127005924): NADH dehydrogenase [ubiquinone] 1 alpha subcomplex subunit 11-like [K03956]
* 126996250: probable NADH dehydrogenase [ubiquinone] 1 alpha subcomplex subunit 12 [K11352]
* 127004761: NADH dehydrogenase [ubiquinone] 1 alpha subcomplex subunit 12-like [K11352]
* ND-B16.6 (127006341): NADH dehydrogenase [ubiquinone] 1 alpha subcomplex subunit 13-like [K11353]
* 126982946: NADH dehydrogenase [ubiquinone] 1 beta subcomplex subunit 2, mitochondrial-like [K03958]
* ND-B15 (126982657): NADH dehydrogenase [ubiquinone] 1 beta subcomplex subunit 4-like [K03960]
* ND-SGDH (126983510): NADH dehydrogenase [ubiquinone] 1 beta subcomplex subunit 5, mitochondrial-like [K03961]
* ND-B17 (126999042): uncharacterized protein LOC126999042 isoform X1 [K03962]
* ND-B18 (126992777): NADH dehydrogenase [ubiquinone] 1 beta subcomplex subunit 7-like [K03963]
* 126997376: NADH dehydrogenase [ubiquinone] 1 beta subcomplex subunit 8, mitochondrial-like [K03964]
* 126997393: NADH dehydrogenase [ubiquinone] 1 beta subcomplex subunit 8, mitochondrial-like [K03964]
* ND-B22 (126988741): NADH dehydrogenase [ubiquinone] 1 beta subcomplex subunit 9-like [K03965]
* ND-PDSW (127007660): NADH dehydrogenase [ubiquinone] 1 beta subcomplex subunit 10-like [K03966]
* NP15.6 (126985243): NADH dehydrogenase [ubiquinone] 1 beta subcomplex subunit 11, mitochondrial-like [K11351]
* ND-B14.5B (126985050): NADH dehydrogenase [ubiquinone] 1 subunit C2-like [K03968]
* 126985015: cytochrome b-c1 complex subunit Rieske, mitochondrial-like [K00411; EC 7.1.1.8]
* 126989534: cytochrome b-c1 complex subunit Rieske, mitochondrial-like [K00411; EC 7.1.1.8]
* 126992869: cytochrome b-c1 complex subunit Rieske, mitochondrial-like [K00411; EC 7.1.1.8]
* CYTB (3355545): cytochrome b [K00412]
* 126996999: cytochrome c1, heme protein, mitochondrial-like [K00413]
* UQCR-C2 (127008887): cytochrome b-c1 complex subunit 2, mitochondrial-like [K00415]
* 127001798: cytochrome b-c1 complex subunit 6, mitochondrial-like [K00416]
* 126983715: cytochrome b-c1 complex subunit 7-like [K00417]
* Cox10 (127001236): protoheme IX farnesyltransferase, mitochondrial-like isoform X1 [K02257; EC 2.5.1.141]
* COX3 (3355538): cytochrome c oxidase subunit III [K02262]
* COX1 (3355547): cytochrome c oxidase subunit I [K02256; EC 7.1.1.9]
* COX2 (3355548): cytochrome c oxidase subunit II [K02261]
* COX4 (127007080): cytochrome c oxidase subunit 4 isoform 1, mitochondrial-like [K02263]
* COX5A (127008396): cytochrome c oxidase subunit 5A, mitochondrial-like [K02264]
* 127009171: cytochrome c oxidase subunit 5B, mitochondrial-like [K02265]
* levy (126981853): cytochrome c oxidase subunit 6A, mitochondrial-like [K02266]
* COX6B (126980466): cytochrome c oxidase subunit 6B2-like [K02267]
* 126981819: cytochrome c oxidase subunit 6C-1-like [K02268]
* COX7A (126981735): cytochrome c oxidase subunit 7A, mitochondrial-like isoform X1 [K02270]
* 126998534: uncharacterized protein LOC126998534 isoform X1 [K02270]
* 126998536: cytochrome c oxidase subunit 7A1, mitochondrial-like [K02270]
* 126984646: cytochrome c oxidase assembly protein COX11, mitochondrial-like [K02258]
* 126984647: cytochrome c oxidase assembly protein COX11, mitochondrial-like [K02258]
* 127002004: cytochrome c oxidase assembly protein COX15 homolog [K02259; EC 1.17.99.9]
* 126982874: cytochrome c-like [K08738]
* blw (127001898): ATP synthase subunit alpha, mitochondrial-like [K02132]
* 126986384: ATP synthase subunit beta, mitochondrial-like isoform X1 [K02133; EC 7.1.2.2]
* ATPsynbeta (127008879): ATP synthase subunit beta, mitochondrial [K02133; EC 7.1.2.2]
* ATPsyngamma (127005892): ATP synthase subunit gamma, mitochondrial-like [K02136]
* ATPsyndelta (127007329): ATP synthase subunit delta, mitochondrial-like [K02134]
* ATPsynO (126994218): ATP synthase subunit O, mitochondrial-like [K02137]
* ATP6 (3355549): ATP synthase F0 subunit 6 [K02126]
* ATPsynB (127005018): ATP synthase subunit b, mitochondrial-like [K02127]
* ATPsynC (126995924): ATP synthase lipid-binding protein, mitochondrial-like [K02128]
* 126997865: ATP synthase subunit d, mitochondrial-like [K02138]
* ATPsynF (126998535): putative ATP synthase subunit f, mitochondrial [K02130]
* ATPsynG (127007311): ATP synthase subunit g, mitochondrial-like [K02140]
* 126995372: ATP synthase-coupling factor 6, mitochondrial-like isoform X1 [K02131]
* ATP8 (3355537): ATP synthase F0 subunit 8 [K02125]
* 126996790: V-type proton ATPase catalytic subunit A-like [K02145; EC 7.1.2.2]
* 126996796: V-type proton ATPase catalytic subunit A-like [K02145; EC 7.1.2.2]
* Vha55 (126994638): V-type proton ATPase subunit B isoform X1 [K02147]
* Vha44 (126996061): V-type proton ATPase subunit C-like [K02148]
* 126982133: V-type proton ATPase subunit D-like [K02149]
* Vha26 (127004884): V-type proton ATPase subunit E-like [K02150]
* 126990999: V-type proton ATPase subunit F-like [K02151]
* 126991001: V-type proton ATPase subunit F-like [K02151]
* Vha13 (126982457): V-type proton ATPase subunit G-like [K02152]
* VhaSFD (126987938): V-type proton ATPase subunit H-like isoform X1 [K02144]
* Vha100-1 (126998957): V-type proton ATPase 116 kDa subunit a 1-like isoform X1 [K02154]
* 127000479: V-type proton ATPase 116 kDa subunit a 1-like isoform X1 [K02154]
* 126986380: V-type proton ATPase 16 kDa proteolipid subunit c [K02155]
* 126987814: V-type proton ATPase 16 kDa proteolipid subunit c-like [K02155]
* VhaPPA1-1 (127000666): V-type proton ATPase 21 kDa proteolipid subunit c''-like isoform X1 [K03661]
* VhaAC39-1 (126988753): V-type proton ATPase subunit d 1-like [K02146]
* 126986410: V-type proton ATPase subunit e 2-like [K02153]
* 126991310: V-type proton ATPase subunit e 2-like [K02153]
* 126991675: V-type proton ATPase subunit e-like [K02153]
* 126999398: V-type proton ATPase subunit S1-like [K03662]
* 126990519: phospholysine phosphohistidine inorganic pyrophosphate phosphatase-like [K11725; EC 3.6.1.1, 3.1.3.-]
* 126992746: LOW QUALITY PROTEIN: phospholysine phosphohistidine inorganic pyrophosphate phosphatase-like [K11725; EC 3.6.1.1, 3.1.3.-]
* Nurf-38 (126998021): inorganic pyrophosphatase-like [K11726; EC 3.6.1.1]

Modules complete in this genome:
* NADH:ubiquinone oxidoreductase, mitochondria (M00142)
* NADH dehydrogenase (ubiquinone) Fe-S protein/flavoprotein complex, mitochondria (M00143)
* Succinate dehydrogenase (ubiquinone) (M00148)
* Cytochrome bc1 complex respiratory unit (M00151)
* V-type ATPase, eukaryotes (M00160)
